Pathway: Peroxisome - Brettanomyces bruxellensis
KEGG pathway bbrx04146
Organism: Brettanomyces bruxellensis (Eukaryotes > Fungi > Ascomycetes > Pichiomycetes)
Genes are placed on KEGG's reference pathway by orthology. The organism may not use every step.
Class: Cellular Processes > Transport and catabolism

Peroxisomes are essential organelles that play a key role in redox signalling and lipid homeostasis. They contribute to many crucial metabolic processes such as fatty acid oxidation, biosynthesis of ether lipids and free radical detoxification. The biogenesis of peroxisomes starts with the early peroxins PEX3, PEX16 and PEX19 and proceeds via several steps. The import of membrane proteins into peroxisomes needs PEX19 for recognition, targeting and insertion via docking at PEX3. Matrix proteins in the cytosol are recognized by peroxisomal targeting signals (PTS) and transported to the docking complex at the peroxisomal membrane. Peroxisomes' deficiencies lead to severe and often fatal inherited peroxisomal disorders (PD). PDs are usually classified in two groups. The first group is disorders of peroxisome biogenesis which include Zellweger syndrome, and the second group is single peroxisomal enzyme deficiencies.

## Interactions and regulation (reference wiring, genes placed by orthology)
* BRETT_004905 [PEX1] is linked to BRETT_000727 [PEX6] (relation type not given).
* BRETT_002304 [PEX7] is linked to BRETT_001894 [PEX5] (relation type not given).
* BRETT_001894 [PEX5] is linked to BRETT_002711 [PEX14] (relation type not given).
* BRETT_001626 [PEX13] is linked to BRETT_002711 [PEX14] (relation type not given).

## Genes
* BRETT_000998: uncharacterized protein [K13336]
* BRETT_002759: uncharacterized protein [K13337]
* BRETT_004905: uncharacterized protein [K13338; EC 3.6.4.-]
* BRETT_000727: uncharacterized protein [K13339; EC 3.6.4.-]
* BRETT_002304: uncharacterized protein [K13341]
* BRETT_001894: uncharacterized protein [K13342]
* BRETT_002711: uncharacterized protein [K13343]
* BRETT_001626: uncharacterized protein [K13344]
* BRETT_004492: uncharacterized protein [K13345]
* BRETT_004668: uncharacterized protein [K13346; EC 2.3.2.27]
* BRETT_001650: uncharacterized protein [K06664; EC 2.3.2.27, 2.3.2.36]
* BRETT_000712: uncharacterized protein [K13348]
* BRETT_000460: uncharacterized protein [K13350]
* BRETT_003267: uncharacterized protein [K13352]
* BRETT_000132: uncharacterized protein [K13354]
* BRETT_001638: uncharacterized protein [K00477; EC 1.14.11.18]
* BRETT_002165: uncharacterized protein [K00232; EC 1.3.3.6]
* BRETT_000554: uncharacterized protein [K07513; EC 2.3.1.16]
* BRETT_004426: uncharacterized protein [K13237; EC 1.3.1.124]
* BRETT_001402: uncharacterized protein [K15628; EC 7.6.2.4]
* BRETT_001838: uncharacterized protein [K15628; EC 7.6.2.4]
* BRETT_004268: uncharacterized protein [K01897; EC 6.2.1.3]
* BRETT_000944: uncharacterized protein [K13239; EC 5.3.3.8]
* BRETT_004016: uncharacterized protein [K03426; EC 3.6.1.22]
* BRETT_001273: uncharacterized protein [K00624; EC 2.3.1.7]
* BRETT_001439: uncharacterized protein [K00624; EC 2.3.1.7]
* BRETT_003096: uncharacterized protein [K00624; EC 2.3.1.7]
* BRETT_000074: uncharacterized protein [K00869; EC 2.7.1.36]
* BRETT_003209: uncharacterized protein [K00830; EC 2.6.1.44, 2.6.1.45, 2.6.1.51]
* BRETT_000075: uncharacterized protein [K00273; EC 1.4.3.3]
* BRETT_001651: uncharacterized protein [K00273; EC 1.4.3.3]
* BRETT_004892: uncharacterized protein [K00273; EC 1.4.3.3]
* IDP1_1 (BRETT_002318): Isocitrate dehydrogenase [NADP], mitochondrial precursor (Oxalosuccinate decarboxylase) [K00031; EC 1.1.1.42]
* IDP1_2 (BRETT_002661): Isocitrate dehydrogenase [NADP], mitochondrial precursor (Oxalosuccinate decarboxylase) [K00031; EC 1.1.1.42]
* IDP2 (BRETT_002662): NADP-dependent isocitrate dehydrogenase [K00031; EC 1.1.1.42]
* BRETT_005345: uncharacterized protein [K00306; EC 1.5.3.1, 1.5.3.7]
* BRETT_001555: uncharacterized protein [K00306; EC 1.5.3.1, 1.5.3.7]
* BRETT_003458: uncharacterized protein [K00306; EC 1.5.3.1, 1.5.3.7]
* BRETT_004052: uncharacterized protein [K00306; EC 1.5.3.1, 1.5.3.7]
* BRETT_004056: uncharacterized protein [K00306; EC 1.5.3.1, 1.5.3.7]
* BRETT_004307: uncharacterized protein [K00306; EC 1.5.3.1, 1.5.3.7]
* PXP9 (BRETT_003677): Peroxisomal catalase [K03781; EC 1.11.1.6]
* SOD1 (BRETT_001716): Superoxide dismutase [Cu-Zn] [K04565; EC 1.15.1.1]
* BRETT_001718: uncharacterized protein [K04564; EC 1.15.1.1]
* BRETT_002499: uncharacterized protein [K04564; EC 1.15.1.1]
* SOD2 (BRETT_004852): Superoxide dismutase [Mn], mitochondrial [K04564; EC 1.15.1.1]
* BRETT_001708: uncharacterized protein [K00106; EC 1.17.1.4, 1.17.3.2]

## Related pathways
* Fatty acid degradation; Purine metabolism; Glycerophospholipid metabolism; Ether lipid metabolism; Terpenoid backbone biosynthesis
